Organism: Physcomitrium patens
Source: MapMan bin assignment (PLAZA 5.0)

Genes assigned to this bin (5):
- LOC112273636 (cold-responsive protein kinase 1)
- LOC112274434 (G-type lectin S-receptor-like serine/threonine-protein kinase At1g11330)
- LOC112275089 (putative LRR receptor-like serine/threonine-protein kinase At1g56140)
- LOC112276060 (putative LRR receptor-like serine/threonine-protein kinase At1g56140)
- Pp3c19_4590

MapMan bin: Protein modification > phosphorylation > TKL protein kinase superfamily > LRR-VIII protein kinase families > protein kinase (LRR-VIII-2)
Identifier: 18.4.1.8.2
Parent bin: Protein modification > phosphorylation > TKL protein kinase superfamily > LRR-VIII protein kinase families
